Organism: Photobacterium galatheae. Proteins placed by automatic annotation (unreviewed entries).

Sub-pathway: uracil from uridine (phosphorylase route)
Step 1 of 1: uridine phosphorylase (EC 2.4.2.3); pyrimidine-nucleoside phosphorylase (EC 2.4.2.2). Genes: EA58_03390 (A0A066S0U8)
  uridine + phosphate = alpha-D-ribose 1-phosphate + uracil [RHEA:24388]

Sub-pathway: UMP from uracil
Step 1 of 1: uracil phosphoribosyltransferase (EC 2.4.2.9). Genes: upp (EA58_12865, A0A066RLC7)
  UMP + diphosphate = 5-phospho-alpha-D-ribose 1-diphosphate + uracil [RHEA:13017]

Pathway: UMP biosynthesis via salvage pathway (pyrimidine metabolism) in Photobacterium galatheae.
